# Aminobenzoate degradation - Paenibacillus psychroresistens
KEGG pathway ppsc00627
Organism: Paenibacillus psychroresistens (Prokaryotes > Bacteria > Bacilli > Paenibacillus)
Derived from the reference map by orthology, which does not show that the pathway is active here.
Class: Metabolism > Xenobiotics biodegradation and metabolism

Reactions:
  Phenol => 4-Hydroxybenzoate. 4-Hydroxybenzoate <=> Phenol + CO2 (R01238, EC 4.1.1.61). Catalysed by flavin prenyltransferase: EHS13_19285.
  Benzamide => Benzoate. Benzamide + H2O <=> Benzoate + Ammonia (R05590, EC 3.5.1.4). Catalysed by amidase: EHS13_21565, EHS13_26275, EHS13_27330, EHS13_32070.

Compounds on the reference map, across all species:
Catechol; Anthranilate; Phenol; 4-Hydroxybenzoate; Benzoate; 2,3-Dihydroxybenzoate; 3,4-Dihydroxybenzoate; Benzaldehyde; Aniline; p-Benzoquinone; Benzoyl-CoA; Hydroquinone; 4-Aminobenzoate; 3-Hydroxyanthranilate; 4-Hydroxybenzaldehyde; 4-Hydroxy-3-methoxy-benzaldehyde; 4-Nitrophenol; Crotonoyl-CoA; 1,2,3-Trihydroxybenzene; (S)-3-Hydroxybutanoyl-CoA; Gallate; o-Methoxyphenol; (R)-Mandelate; (S)-Mandelate; 2-Aminophenol; alpha-Oxo-benzeneacetic acid; Phloroglucinol; 2-Maleylacetate; 4-Nitrocatechol; Anthraniloyl-CoA; 4-Hydroxyaniline; Hydroxylaminobenzene; Phenolic phosphate; Benzene-1,2,4-triol; 4-Hydroxybenzoyl-CoA; (S)-4-Hydroxymandelate; 4-Nitrophenyl phosphate; 4-Hydroxyphenylglyoxylate; 2-Pyrone-4,6-dicarboxylate; 2-Aminomuconate semialdehyde; (1E)-4-Oxobut-1-ene-1,2,4-tricarboxylate; 4-Carboxy-2-hydroxymuconate semialdehyde; 2-Amino-5-oxocyclohex-1-enecarbonyl-CoA; 3-O-Methylgallate; Benzoyl phosphate; Vanillyl alcohol; 4-Aminobenzenesulfonate; Terephthalate; Parathion; Aminoparathion; Paraoxon; Diethylthiophosphoric acid; Diethylphosphoric acid; Vanillate; 4-Carboxy-4'-sulfoazobenzene; 4-Sulfocatechol; 3-Sulfomuconate; 4-Sulfolactone; Dihydrophloroglucinol; Nitrobenzene; Nitrosobenzene; 2-Hydroxy-1,4-benzoquinone; (R)-Mandelamide; 1,4-Cyclohexanedione; Benzonitrile; Benzamide; Syringic acid; 3-Nitrophenol; 3-Hydroxyaminophenol; Aminohydroquinone; Phenylboronic acid; o-Nitrobenzoate; o-Hydroxylaminobenzoate; Cyclopropanecarboxylate; Cyclopropanecarboxyl-CoA; 3-Hydroxy-5-oxohexanoate; 3-Hydroxy-5-oxohexanoyl-CoA; Thiobenzamide; Thiobenzamide S-oxide; Thiobenzamide S,S-dioxide; 5-Carboxyvanillic acid; 4-Carboxy-2-hydroxy-6-methoxy-6-oxohexa-2,4-dienoate; 5,5'-Dehydrodivanillate; 2,2',3-Trihydroxy-3'-methoxy-5,5'-dicarboxybiphenyl; 4-[2-(5-Carboxy-2-hydroxy-3-methoxyphenyl)-2-oxoethylidene]-2-hydroxy-2-pentenedioate; 4-Aminocatechol; 4-Nitrobenzoate; 4-Hydroxylaminobenzoate

Related pathways:
  Benzoate degradation; Tryptophan metabolism
